# P0CD95
Organism: Rattus norvegicus (translated from human by orthology)
Evidence: text mining, prediction, high-throughput screens or automatic expansion of pathway diagrams; not curated as such by hand
Identifier: P0CD95
Protein name: Uncharacterized protein C17orf67 homolog

Text-mined or predicted regulation:
- Transcription factors without a cited paper, each regulates transcription of P0CD95: A0A8I5ZMQ8, Egr1, Ets1, Fos, Foxa1, Foxp1, Gata2, Gata3, Hnf4a, Mitf, Runx1, Tal1, Tfap2c, Tp53 [PAZAR, DoRothEA confidence D]; A0A8I5ZRK7, A0A8I5ZY95, Cdx2, F7EYG9, Hsf1, Lyl1 [ReMap, DoRothEA confidence D]; E2f4, Esr1 [HOCOMOCO, PAZAR, DoRothEA confidence C]